Organism: Chryseobacterium populi. Proteins placed by automatic annotation (unreviewed entries).

Sub-pathway: L-leucine from 3-methyl-2-oxobutanoate
Step 2 of 4: 3-isopropylmalate dehydratase (EC 4.2.1.33). Genes: leuD (PMI13_00349, J2KSB7), leuC (PMI13_00350, J3CPL1)
  (2R,3S)-3-isopropylmalate = (2S)-2-isopropylmalate [RHEA:32287]
Step 3 of 4: 3-isopropylmalate dehydrogenase (EC 1.1.1.85). Genes: leuB (PMI13_00348, J2TCL7)
  (2R,3S)-3-isopropylmalate + NAD(+) = 4-methyl-2-oxopentanoate + CO2 + NADH [RHEA:32271]
Step 4 of 4: branched-chain-amino-acid transaminase (EC 2.6.1.42). Genes: ilvE (PMI13_03723, J2K558)
  L-leucine + 2-oxoglutarate = 4-methyl-2-oxopentanoate + L-glutamate [RHEA:18321]
  L-isoleucine + 2-oxoglutarate = (S)-3-methyl-2-oxopentanoate + L-glutamate [RHEA:24801]
  L-valine + 2-oxoglutarate = 3-methyl-2-oxobutanoate + L-glutamate [RHEA:24813]

Pathway: L-leucine biosynthesis (amino-acid biosynthesis) in Chryseobacterium populi.
